Pathway: Sesquiterpenoid and triterpenoid biosynthesis - Brachyspira intermedia
KEGG pathway bip00909
Organism: Brachyspira intermedia (Prokaryotes > Bacteria > Spirochaetota > Brachyspira)
Projected from a reference pathway through KEGG orthologs, so not all of it need apply to this organism.
Class: Metabolism > Metabolism of terpenoids and polyketides

Reactions
- trans,trans-Farnesyl diphosphate => Presqualene diphosphate. 2 trans,trans-Farnesyl diphosphate <=> Diphosphate + Presqualene diphosphate (R00702, EC 2.5.1.21). Catalysed by farnesyl-diphosphate farnesyltransferase: Bint_0560.
- Presqualene diphosphate => Squalene. Presqualene diphosphate + NADPH + H+ <=> Diphosphate + Squalene + NADP+ (R02872, EC 2.5.1.21). Catalysed by farnesyl-diphosphate farnesyltransferase: Bint_0560.
